Purine salvage in Keratinibaculum paraultunense KD-1

Genome GCF_016767175.1 (Tissierellia); 3 of 5 orthologous groups present.

- XapA, Purine nucleoside phosphorylase (COG0005; EC 2.4.2.1): JL105_RS02055 (WP_132025220.1, 254 aa), JL105_RS04865 (WP_132026169.1, 272 aa)
- Apt, Adenine/guanine phosphoribosyltransferases (COG0503; EC 2.4.2.7): JL105_RS06275 (WP_132028855.1, 189 aa)
- HptA, Hypoxanthine-guanine phosphoribosyltransferase (COG0634; EC 2.4.2.8): JL105_RS09855 (WP_132028330.1, 183 aa)
Not found in this genome: DeoD (COG0813), Hpt1 (COG2236)
